Organism: Ovis aries

Ligands in cell-cell communication lists:
NRXN1: listed by ConnectomeDB2025; inferred from the human pair; PMID 32434929
NRXN2: listed by ConnectomeDB2025; inferred from the human pair; PMID 32434929
NRXN3: listed by ConnectomeDB2025; inferred from the human pair; PMID 32434929

Receptor: CLSTN3